A KEGG organism pathway
Organism: Candidatus Haliotispira prima (Prokaryotes > Bacteria > Spirochaetota > Haliotispira)
The steps and any description are KEGG's general ones. This genome's genes are matched to them by orthology.
Only part of this genome's gene assignments is listed here.

Reactions:
L-Methionine => S-Adenosyl-L-methionine. Orthophosphate + Diphosphate + S-Adenosyl-L-methionine <=> ATP + L-Methionine + H2O (R00177, EC 2.5.1.6). Catalysed by S-adenosylmethionine synthetase: metK (P0082_02000).
S-Adenosyl-L-methionine => S-Adenosylmethioninamine. S-Adenosyl-L-methionine + H+ <=> S-Adenosylmethioninamine + CO2 (R00178, EC 4.1.1.50). Catalysed by S-adenosylmethionine decarboxylase: speD (P0082_08315).
5'-Methylthioadenosine => 5-Methylthio-D-ribose. 5'-Methylthioadenosine + H2O <=> Adenine + 5-Methylthio-D-ribose (R01401, EC 3.2.2.9). Catalysed by adenosylhomocysteine nucleosidase: P0082_03595.
L-Homoserine <=> O-Succinyl-L-homoserine. Succinyl-CoA + L-Homoserine <=> CoA + O-Succinyl-L-homoserine (R01777, EC 2.3.1.46). Catalysed by homoserine O-succinyltransferase/O-acetyltransferase: metA (P0082_05925).
L-Homocysteine => L-Methionine. 5-Methyltetrahydropteroyltri-L-glutamate + L-Homocysteine <=> Tetrahydropteroyltri-L-glutamate + L-Methionine (R04405, EC 2.1.1.14). Catalysed by 5-methyltetrahydropteroyltriglutamate--homocysteine methyltransferase: metE (P0082_03555).
S-Adenosyl-L-homocysteine => S-Ribosyl-L-homocysteine. S-Adenosyl-L-homocysteine + H2O <=> S-Ribosyl-L-homocysteine + Adenine (R00194, EC 3.2.2.9). Catalysed by adenosylhomocysteine nucleosidase: P0082_03595.
O-Acetyl-L-serine + Hydrogen sulfide => L-Cysteine. O-Acetyl-L-serine + Hydrogen sulfide <=> L-Cysteine + Acetate (R00897, EC 2.5.1.47). Catalysed by cysteine synthase: cysK (P0082_06150).
L-Homoserine => O-Acetyl-L-homoserine. Acetyl-CoA + L-Homoserine <=> CoA + O-Acetyl-L-homoserine (R01776, EC 2.3.1.31). Catalysed by homoserine O-succinyltransferase/O-acetyltransferase: metA.
(S)-2-Aminobutanoate => gamma-L-Glutamyl-L-2-aminobutyrate. ATP + L-Glutamate + (S)-2-Aminobutanoate <=> ADP + Orthophosphate + gamma-L-Glutamyl-L-2-aminobutyrate (R10993, EC 6.3.2.2). Catalysed by glutamate---cysteine ligase: P0082_11685.
O-Phospho-L-serine <=> 3-Phosphonooxypyruvate. O-Phospho-L-serine + 2-Oxoglutarate <=> 3-Phosphonooxypyruvate + L-Glutamate (R04173, EC 2.6.1.52). Catalysed by phosphoserine aminotransferase: serC (P0082_10970).
O-Phospho-L-serine => L-Cysteine. O-Phospho-L-serine + Hydrogen sulfide <=> L-Cysteine + Orthophosphate (R07274, EC 2.5.1.47). Catalysed by cysteine synthase: cysK.

The pathway described above: Cysteine and methionine metabolism - Candidatus Haliotispira prima
KEGG pathway hpri00270
Class: Metabolism > Amino acid metabolism

Modules complete in this genome:
Cysteine biosynthesis, serine => cysteine (M00021)
